MapMan bin: RNA biosynthesis > organelle machinery > RNA polymerase activities > plastid-encoded RNA polymerase (PEP) complex > essential co-factor components
Species: Avicennia marina
Database: MapMan bin assignment (PLAZA 5.0)
Identifier: 15.6.1.2.2
Parent bin: RNA biosynthesis > organelle machinery > RNA polymerase activities > plastid-encoded RNA polymerase (PEP) complex
Child terms with annotated genes: RNA biosynthesis > organelle machinery > RNA polymerase activities > plastid-encoded RNA polymerase (PEP) complex > essential co-factor components > component PAP1/TAC3 (1); RNA biosynthesis > organelle machinery > RNA polymerase activities > plastid-encoded RNA polymerase (PEP) complex > essential co-factor components > component PAP10/TrxZ (1); RNA biosynthesis > organelle machinery > RNA polymerase activities > plastid-encoded RNA polymerase (PEP) complex > essential co-factor components > component PAP11/MURE (1); RNA biosynthesis > organelle machinery > RNA polymerase activities > plastid-encoded RNA polymerase (PEP) complex > essential co-factor components > component FLN2 (1); RNA biosynthesis > organelle machinery > RNA polymerase activities > plastid-encoded RNA polymerase (PEP) complex > essential co-factor components > component PAP2/TAC2 (1); RNA biosynthesis > organelle machinery > RNA polymerase activities > plastid-encoded RNA polymerase (PEP) complex > essential co-factor components > component PAP3/TAC10 (1); RNA biosynthesis > organelle machinery > RNA polymerase activities > plastid-encoded RNA polymerase (PEP) complex > essential co-factor components > component PAP4/FSD3 (1); RNA biosynthesis > organelle machinery > RNA polymerase activities > plastid-encoded RNA polymerase (PEP) complex > essential co-factor components > component PAP5/TAC12 (3); RNA biosynthesis > organelle machinery > RNA polymerase activities > plastid-encoded RNA polymerase (PEP) complex > essential co-factor components > component PAP6/FLN1 (1); RNA biosynthesis > organelle machinery > RNA polymerase activities > plastid-encoded RNA polymerase (PEP) complex > essential co-factor components > component PAP7/TAC14 (1); RNA biosynthesis > organelle machinery > RNA polymerase activities > plastid-encoded RNA polymerase (PEP) complex > essential co-factor components > component PAP8/TAC6 (1); RNA biosynthesis > organelle machinery > RNA polymerase activities > plastid-encoded RNA polymerase (PEP) complex > essential co-factor components > component PAP9/FSD2 (1)

RNA biosynthesis > organelle machinery > RNA polymerase activities > plastid-encoded RNA polymerase (PEP) complex > essential co-factor components > component PAP1/TAC3 (1):
- MSTRG.27429

RNA biosynthesis > organelle machinery > RNA polymerase activities > plastid-encoded RNA polymerase (PEP) complex > essential co-factor components > component PAP10/TrxZ (1):
MSTRG.16982

RNA biosynthesis > organelle machinery > RNA polymerase activities > plastid-encoded RNA polymerase (PEP) complex > essential co-factor components > component PAP11/MURE (1):
MSTRG.13839

RNA biosynthesis > organelle machinery > RNA polymerase activities > plastid-encoded RNA polymerase (PEP) complex > essential co-factor components > component FLN2 (1):
MSTRG.770

RNA biosynthesis > organelle machinery > RNA polymerase activities > plastid-encoded RNA polymerase (PEP) complex > essential co-factor components > component PAP2/TAC2 (1):
MSTRG.23079

RNA biosynthesis > organelle machinery > RNA polymerase activities > plastid-encoded RNA polymerase (PEP) complex > essential co-factor components > component PAP3/TAC10 (1):
MSTRG.11291

RNA biosynthesis > organelle machinery > RNA polymerase activities > plastid-encoded RNA polymerase (PEP) complex > essential co-factor components > component PAP4/FSD3 (1):
- MSTRG.7888

RNA biosynthesis > organelle machinery > RNA polymerase activities > plastid-encoded RNA polymerase (PEP) complex > essential co-factor components > component PAP5/TAC12 (3):
MSTRG.16269, MSTRG.16268, MSTRG.7516

RNA biosynthesis > organelle machinery > RNA polymerase activities > plastid-encoded RNA polymerase (PEP) complex > essential co-factor components > component PAP6/FLN1 (1):
- MSTRG.26792

RNA biosynthesis > organelle machinery > RNA polymerase activities > plastid-encoded RNA polymerase (PEP) complex > essential co-factor components > component PAP7/TAC14 (1):
- MSTRG.18594

RNA biosynthesis > organelle machinery > RNA polymerase activities > plastid-encoded RNA polymerase (PEP) complex > essential co-factor components > component PAP8/TAC6 (1):
MSTRG.22398

RNA biosynthesis > organelle machinery > RNA polymerase activities > plastid-encoded RNA polymerase (PEP) complex > essential co-factor components > component PAP9/FSD2 (1):
- MSTRG.8858
